Insulin resistance - Rousettus aegyptiacus (Egyptian rousette)
KEGG pathway ray04931
Organism: Rousettus aegyptiacus (Egyptian rousette) (Eukaryotes > Animals > Mammals > Chiroptera)
Derived from the reference map by orthology, which does not show that the pathway is active here.
Class: Human Diseases > Endocrine and metabolic disease

Insulin resistance is a condition where cells become resistant to the effects of insulin. It is often found in people with health disorders, including obesity, type 2 diabetes mellitus, non-alcoholic fatty liver disease, and cardiovascular diseases. In this diagram multiple mechanisms underlying insulin resistance are shown: (a) increased phosphorylation of IRS (insulin receptor substrate) protein through serine/threonine kinases, such as JNK1 and IKKB, and protein kinase C, (b) increased IRS-1 proteasome degradation via mTOR signaling pathway, (c) decreased activation of signaling molecules including PI3K and AKT, (d) increase in activity of phosphatases including PTPs, PTEN, and PP2A. Regulatory actions such as oxidative stress, mitochondrial dysfunction, accumulation of intracellular lipid derivatives (diacylglycrol and ceramides), and inflammation (via IL-6 and TNFA) contribute to these mechanisms. Consequently, insulin resistance causes reduced GLUT4 translocation, resulting in glucose takeup and glycogen synthesis in skeletal muscle as well as increased hepatic gluconeogenesis and decreased glycogen synthesis in liver. At the bottom of the diagram, interplay between O-GlcNAcylation and serine/threonine phosphorylation is shown. Studies suggested that elevated O-GlcNAc level was correlated to high glucose-induced insulin resistance. Donor UDP-GlcNAc is induced through hexosamine biosynthesis pathway and added to proteins by O-GlcNAc transferase. Elevation of O-GlcNAc modification alters phosphorylation and function of key insulin signaling proteins including IRS-1, PI3K, PDK1, Akt and other transcription factor and cofactors, resulting in the attenuation of insulin signaling cascade.

Interactions and regulation (reference wiring, genes placed by orthology):
- Key: -> activation, -| inhibition, => induced expression, =| repressed expression, --- binding, -+- dissociation, ..> indirect effect, -/- lost interaction, ... state change.
- PTPN1 group (PTPN1, PTPN11, PTPRF, 107510717 [PTPN11]) -| INSR
- PTPN1 group -| IRS1 (dephosphorylation)
- INSR -> IRS1 (phosphorylation)
- IRS1 -> PIK3CB group (PIK3CB, PIK3CA, PIK3CD, PIK3R1, PIK3R2, 107517899 [PIK3R1_2_3])
- PIK3CB group -> PRKCZ
- INS -> RPS6KA3 group (RPS6KA3, RPS6KA2, RPS6KA1, RPS6KA6) (indirect effect)
- INS -> INSR
- RPS6KA3 group -> PPP1CA group (PPP1CA, PPP1CB, PPP1CC, PPP1R3E, PPP1R3D, PPP1R3B, PPP1R3A, PPP1R3C) (phosphorylation)
- PPP1CA group -> GYS1/GYS2 (dephosphorylation)
- GYS1/GYS2 -> Starch
- PRKCB -| INSR (phosphorylation)
- MTOR -> RPS6KB2/RPS6KB1 (phosphorylation)
- RPS6KB2/RPS6KB1 -| IRS1 (phosphorylation)
- GSK3B -| GYS1/GYS2 (phosphorylation)
- TRIB3 -| AKT1/AKT3/AKT2
- PRKAA1 group (PRKAA1, PRKAA2, PRKAB2, PRKAB1, PRKAG1, PRKAG3, PRKAG2) -| ACACB (phosphorylation)
- Malonyl-CoA -| CPT1B
- N-Acylsphingosine -> PRKCQ/PRKCB/PRKCD; PTPA
- PRKCQ/PRKCB/PRKCD -| IRS1 (phosphorylation)
- PTPA -| AKT1/AKT3/AKT2 (dephosphorylation)
- INS -> NR1H3/NR1H2; SREBF1 (indirect effect)
- INSR -> IRS2 (phosphorylation)
- IRS1 -> PIK3CB group
- IRS2 -> PIK3CB group
- NR1H3/NR1H2 -> SREBF1 (indirect effect)
- SREBF1 => ACACB
- PPP1CA group -| PYGB/PYGL/PYGM (dephosphorylation, indirect effect)
- PYGB/PYGL/PYGM -> D-Glucose (indirect effect)
- D-Fructose ..> PPARGC1B
- D-Fructose -> MLXIPL/MLX/MLXIP (indirect effect)
- PPARGC1B -> SREBF1; MLXIPL/MLX/MLXIP
- MLXIPL/MLX/MLXIP => ACACB
- D-Glucose ..> PTPA
- PTPA -> MLXIPL/MLX/MLXIP (dephosphorylation)
- PPARGC1A -> PPARA
- PPARA -> TRIB3
- FOXO1 => PCK1; G6PC3/G6PC1/G6PC2
- G6PC3/G6PC1/G6PC2 -> D-Glucose (indirect effect)
- PCK1 -> D-Glucose (indirect effect)
- Malonyl-CoA -| CPT1A
- Diacylglycerol -> PRKCE; IKBKB
- PRKCE -> MAPK8/MAPK9/MAPK10
- PRKCE -| INSR (phosphorylation)
- MAPK8/MAPK9/MAPK10 -| IRS2 (phosphorylation)
- INSR -> OGT (phosphorylation)
- IRS1 -> PIK3CB group (phosphorylation)
- PIK3CB group -> Phosphatidylinositol-3,4,5-trisphosphate
- Phosphatidylinositol-3,4,5-trisphosphate -> PDPK1
- PDPK1 -> AKT1/AKT3/AKT2 (phosphorylation)
- AKT1/AKT3/AKT2 -> NOS3 (phosphorylation)
- AKT1/AKT3/AKT2 -| GSK3B; FOXO1 (phosphorylation)
- NOS3 -> Nitric oxide
- GYS1/GYS2 glycosylates OGT
- GYS1/GYS2 -> (Gal)3 (GlcNAc)4 (Man)3
- OGT -| IRS1; PIK3CB group; PDPK1; AKT1/AKT3/AKT2 (glycosylation)
- OGT glycosylates NOS3, GSK3B, NR1H3/NR1H2 and MLXIPL/MLX/MLXIP
- PTEN -| Phosphatidylinositol-3,4,5-trisphosphate (dephosphorylation)
- OGA -| OGT (indirect effect)
- IL6 -> STAT3 (indirect effect)
- STAT3 => SOCS3
- SOCS3 -| IRS1 (indirect effect)
- Nitric oxide -| IRS1
- TNF -> TNFRSF1A
- TNFRSF1A -> MAPK8/MAPK9/MAPK10; IKBKB (indirect effect)
- IKBKB phosphorylates NFKBIA
- IKBKB -| IRS1 (phosphorylation)
- NFKBIA -+- NFKB1/RELA
- NFKB1/RELA -> NOS3 (indirect effect)
- NFKB1/RELA => IL6; TNF
- NOS3 -> Nitric oxide (indirect effect)
- MAPK8/MAPK9/MAPK10 -| IRS1 (phosphorylation)
- SOCS3 ..> SREBF1
- SOCS3 -| IRS1; IRS2
- SREBF1 -| IRS2 (indirect effect)
- IKBKB -| IRS2 (phosphorylation)
- OGT glycosylates CRTC2 and FOXO1
- CRTC2 -> CREB1 group (CREB1, CREB3L2, CREB3, CREB3L4, CREB3L3, CREB3L1, CREB5)
- CREB1 group -> PPARGC1A (indirect effect)
- PPARGC1A -> OGT

Genes:
- PYGB (107499904): glycogen phosphorylase, brain form isoform X1 [K00688; EC 2.4.1.1]
- PYGL (107511448): glycogen phosphorylase, liver form [K00688; EC 2.4.1.1]
- PYGM (107517224): glycogen phosphorylase, muscle form isoform X1 [K00688; EC 2.4.1.1]
- GYS1 (107498829): glycogen [starch] synthase, muscle [K00693; EC 2.4.1.11]
- GYS2 (107508574): glycogen [starch] synthase, liver [K00693; EC 2.4.1.11]
- GFPT1 (107501869): glutamine--fructose-6-phosphate aminotransferase [isomerizing] 1 [K00820; EC 2.6.1.16]
- GFPT2 (107512329): glutamine--fructose-6-phosphate aminotransferase [isomerizing] 2 [K00820; EC 2.6.1.16]
- PIK3CB (107513958): phosphatidylinositol 4,5-bisphosphate 3-kinase catalytic subunit beta isoform isoform X1 [K00922; EC 2.7.1.153]
- PIK3CA (107517828): phosphatidylinositol 4,5-bisphosphate 3-kinase catalytic subunit alpha isoform [K00922; EC 2.7.1.153]
- PIK3CD (107520152): phosphatidylinositol 4,5-bisphosphate 3-kinase catalytic subunit delta isoform isoform X1 [K00922; EC 2.7.1.153]
- G6PC3 (107508131): glucose-6-phosphatase 3 isoform X1 [K01084; EC 3.1.3.9]
- G6PC1 (107513849): glucose-6-phosphatase [K01084; EC 3.1.3.9]
- G6PC2 (107521046): glucose-6-phosphatase 2 [K01084; EC 3.1.3.9]
- PTEN (107501760): phosphatidylinositol 3,4,5-trisphosphate 3-phosphatase and dual-specificity protein phosphatase PTEN isoform X2 [K01110; EC 3.1.3.16, 3.1.3.48, 3.1.3.67]
- PCK1 (107500094): phosphoenolpyruvate carboxykinase, cytosolic [GTP] [K01596; EC 4.1.1.32]
- ACACB (107500131): acetyl-CoA carboxylase 2 isoform X1 [K01946; EC 6.4.1.2, 6.3.4.14, 2.1.3.15]
- NFKB1 (107517900): nuclear factor NF-kappa-B p105 subunit isoform X1 [K02580]
- PIK3R1 (107498704): phosphatidylinositol 3-kinase regulatory subunit alpha isoform X1 [K02649]
- 107517899: phosphoinositide-3-kinase regulatory subunit alpha/beta/delta [K02649]
- PIK3R2 (107521668): phosphatidylinositol 3-kinase regulatory subunit beta isoform X1 [K02649]
- GSK3B (107517741): glycogen synthase kinase-3 beta isoform X1 [K03083; EC 2.7.11.26]
- TNF (107498497): tumor necrosis factor [K03156]
- TNFRSF1A (107519788): tumor necrosis factor receptor superfamily member 1A isoform X1 [K03158]
- RPS6KA3 (107500168): ribosomal protein S6 kinase alpha-3 isoform X5 [K04373; EC 2.7.11.1]
- RPS6KA2 (107501695): ribosomal protein S6 kinase alpha-2 isoform X3 [K04373; EC 2.7.11.1]
- RPS6KA1 (107503561): ribosomal protein S6 kinase alpha-1 isoform X1 [K04373; EC 2.7.11.1]
- RPS6KA6 (107519754): ribosomal protein S6 kinase alpha-6 isoform X1 [K04373; EC 2.7.11.1]
- MAPK8 (107509910): mitogen-activated protein kinase 8 isoform X1 [K04440; EC 2.7.11.24]
- MAPK9 (107512328): mitogen-activated protein kinase 9 isoform X1 [K04440; EC 2.7.11.24]
- MAPK10 (107515392): mitogen-activated protein kinase 10 isoform X1 [K04440; EC 2.7.11.24]
- AKT1 (107498395): RAC-alpha serine/threonine-protein kinase [K04456; EC 2.7.11.1]
- AKT3 (107513978): RAC-gamma serine/threonine-protein kinase isoform X1 [K04456; EC 2.7.11.1]
- AKT2 (107521783): RAC-beta serine/threonine-protein kinase isoform X1 [K04456; EC 2.7.11.1]
- INS (107513269): insulin isoform X1 [K04526]
- INSR (107519908): insulin receptor isoform X1 [K04527; EC 2.7.10.1]
- RPS6KB2 (107503682): ribosomal protein S6 kinase beta-2 isoform X1 [K04688; EC 2.7.11.1]
- RPS6KB1 (107510136): ribosomal protein S6 kinase beta-1 isoform X1 [K04688; EC 2.7.11.1]
- STAT3 (107513823): signal transducer and activator of transcription 3 isoform X1 [K04692]
- SOCS3 (107510063): suppressor of cytokine signaling 3 [K04696]
- NFKBIA (107514416): NF-kappa-B inhibitor alpha [K04734]
- RELA (107497522): transcription factor p65 [K04735]
- IL6 (107518120): interleukin-6 isoform X2 [K05405]
- PTPRF (107499498): receptor-type tyrosine-protein phosphatase F isoform X1 [K05695; EC 3.1.3.48]
- PTPN1 (107510340): tyrosine-protein phosphatase non-receptor type 1 isoform X1 [K05696; EC 3.1.3.48]
- CREB1 (107505169): cyclic AMP-responsive element-binding protein 1 isoform X1 [K05870]
- PRKCD (107516555): protein kinase C delta type isoform X1 [K06068; EC 2.7.11.13]
- CD36 (107518171): platelet glycoprotein 4 [K06259]
- PPP1CA (107503728): serine/threonine-protein phosphatase PP1-alpha catalytic subunit [K06269; EC 3.1.3.16]
- PPP1CB (107511165): serine/threonine-protein phosphatase PP1-beta catalytic subunit [K06269; EC 3.1.3.16]
- PPP1CC (107513247): serine/threonine-protein phosphatase PP1-gamma catalytic subunit [K06269; EC 3.1.3.16]
- PDPK1 (107498762): 3-phosphoinositide-dependent protein kinase 1 isoform X1 [K06276; EC 2.7.11.1]
- IRS2 (107511114): insulin receptor substrate 2 isoform X1 [K07187]
- PPP1R3E (107497981): protein phosphatase 1 regulatory subunit 3A/B/C/D/E [K07189]
- PPP1R3D (107503417): protein phosphatase 1 regulatory subunit 3A/B/C/D/E [K07189]
- PPP1R3B (107504168): protein phosphatase 1 regulatory subunit 3A/B/C/D/E [K07189]
- PPP1R3A (107507079): protein phosphatase 1 regulatory subunit 3A/B/C/D/E [K07189]
- PPP1R3C (107513999): protein phosphatase 1 regulatory subunit 3A/B/C/D/E [K07189]
- SLC2A4 (107509522): solute carrier family 2, facilitated glucose transporter member 4 isoform X1 [K07191]
- SREBF1 (107511098): sterol regulatory element-binding transcription factor 1 [K07197]
- PRKAA1 (107512438): 5'-AMP-activated protein kinase catalytic subunit alpha-1 isoform X1 [K07198; EC 2.7.11.31]
- PRKAA2 (107518350): 5'-AMP-activated protein kinase catalytic subunit alpha-2 isoform X1 [K07198; EC 2.7.11.31]
- PRKAB2 (107500976): 5'-AMP-activated protein kinase subunit beta-2 isoform X1 [K07199]
- PRKAB1 (107513175): 5'-AMP-activated protein kinase subunit beta-1 [K07199]
- PRKAG1 (107514235): 5'-AMP-activated protein kinase subunit gamma-1 isoform X1 [K07200]
- PRKAG3 (107516736): 5'-AMP-activated protein kinase subunit gamma-3 isoform X4 [K07200]
- PRKAG2 (107520302): 5'-AMP-activated protein kinase subunit gamma-2 isoform X1 [K07200]
- FOXO1 (107497776): forkhead box protein O1 [K07201]
- PPARGC1A (107515723): peroxisome proliferator-activated receptor gamma coactivator 1-alpha isoform X1 [K07202]
- MTOR (107513109): serine/threonine-protein kinase mTOR isoform X2 [K07203; EC 2.7.11.1]
- IKBKB (107501353): inhibitor of nuclear factor kappa-B kinase subunit beta isoform X1 [K07209; EC 2.7.11.10]
- 107510717: tyrosine-protein phosphatase non-receptor type 11-like isoform X1 [K07293; EC 3.1.3.48]
- PTPN11 (107513271): tyrosine-protein phosphatase non-receptor type 11 isoform X1 [K07293; EC 3.1.3.48]
- PPARA (107500986): peroxisome proliferator-activated receptor alpha [K07294]
- SLC2A1 (107508288): solute carrier family 2, facilitated glucose transporter member 1 [K07299]
- SLC2A2 (107501411): solute carrier family 2, facilitated glucose transporter member 2 isoform X1 [K07593]
- NR1H2 (107500436): liver X receptor beta [K08535]
- NR1H3 (107511849): liver X receptor alpha [K08536]
- SLC27A4 (107500725): long-chain fatty acid transport protein 4 isoform X1 [K08745; EC 6.2.1.-]
- SLC27A1 (107517249): long-chain fatty acid transport protein 1 [K08745; EC 6.2.1.-]
- SLC27A2 (107502008): very long-chain acyl-CoA synthetase [K08746; EC 6.2.1.-, 6.2.1.3]
- SLC27A5 (107500402): bile acyl-CoA synthetase [K08748; EC 6.2.1.7]
- CPT1A (107503450): carnitine O-palmitoyltransferase 1, liver isoform [K08765; EC 2.3.1.21]
- SLC27A3 (107509401): solute carrier family 27 member 3 [K08772; EC 6.2.1.-]
- CREB5 (107505683): cyclic AMP-responsive element-binding protein 5 isoform X1 [K09047]
- CREB3L2 (107499057): cyclic AMP-responsive element-binding protein 3-like protein 2 isoform X2 [K09048]
- CREB3 (107502779): cyclic AMP-responsive element-binding protein 3 [K09048]
- CREB3L4 (107509179): cyclic AMP-responsive element-binding protein 3-like protein 4 [K09048]
- CREB3L3 (107510647): cyclic AMP-responsive element-binding protein 3-like protein 3 [K09048]
- CREB3L1 (107511864): cyclic AMP-responsive element-binding protein 3-like protein 1 isoform X1 [K09048]
- MLXIPL (107511811): MAX-like protein X [K09113]
- MLX (107513834): MAX-like protein X [K09113]
- MLXIP (107515231): MAX-like protein X [K09113]
- OGT (107513897): UDP-N-acetylglucosamine--peptide N-acetylglucosaminyltransferase 110 kDa subunit isoform X1 [K09667; EC 2.4.1.255]
- AGT (107520073): LOW QUALITY PROTEIN: angiotensinogen [K09821]
- NOS3 (107520319): nitric oxide synthase, endothelial isoform X1 [K13242; EC 1.14.13.39]
- OGA (107497783): protein O-GlcNAcase [K15719; EC 3.2.1.169, 2.3.1.48]
- IRS1 (107497246): insulin receptor substrate 1 [K16172]
- CRTC2 (107509408): CREB-regulated transcription coactivator 2 [K16333]
- PTPA (107504530): serine/threonine-protein phosphatase 2A activator [K17605]
- TBC1D4 (107513086): TBC1 domain family member 4 [K17902]
- PPARGC1B (107513556): peroxisome proliferator-activated receptor gamma coactivator 1-beta [K17962]
- PRKCE (107509571): protein kinase C epsilon type isoform X1 [K18050; EC 2.7.11.13]
- PRKCQ (107505977): protein kinase C theta type isoform X1 [K18052; EC 2.7.11.13]
- PRKCZ (107510685): protein kinase C zeta type isoform X1 [K18952; EC 2.7.11.13]
- TRIB3 (107512901): tribbles homolog 3 [K19518]
- CPT1B (107500269): carnitine O-palmitoyltransferase 1, muscle isoform [K19523; EC 2.3.1.21]
- PRKCB (107516091): protein kinase C beta type isoform X1 [K19662; EC 2.7.11.13]
